A KEGG organism pathway
Organism: Leptinotarsa decemlineata (Colorado potato beetle) (Eukaryotes > Animals > Insects > Coleoptera)
Projected from a reference pathway through KEGG orthologs, so not all of it need apply to this organism.

Reaction sequence 1:
Step 1: L-Glutamate => gamma-L-Glutamyl-L-cysteine. ATP + L-Glutamate + L-Cysteine <=> ADP + Orthophosphate + gamma-L-Glutamyl-L-cysteine (R00894, EC 6.3.2.2). Catalysed by glutamate---cysteine ligase catalytic subunit: 111506600, Gclc (111507008), 111513170; glutamate---cysteine ligase regulatory subunit: Gclm (111510938).
Step 2: gamma-L-Glutamyl-L-cysteine => Glutathione. ATP + gamma-L-Glutamyl-L-cysteine + Glycine <=> ADP + Orthophosphate + Glutathione (R00497, EC 6.3.2.3). Catalysed by glutathione synthase: 111502309, 111514720.

Further reactions:
  gamma-L-Glutamyl-L-cysteine => L-Cysteine + 5-Oxoproline. gamma-L-Glutamyl-L-cysteine <=> 5-Oxoproline + L-Cysteine (R02743, EC 4.3.2.9). Catalysed by gamma-glutamylcyclotransferase: 111508184, 111508603.
  5-Oxoproline => L-Glutamate. ATP + 5-Oxoproline + 2 H2O <=> ADP + Orthophosphate + L-Glutamate (R00251, EC 3.5.2.9). Catalysed by 5-oxoprolinase (ATP-hydrolysing): 111507119.
  Glutathione => Cys-Gly + L-Glutamate. Glutathione + H2O <=> Cys-Gly + L-Glutamate (R00494, EC 3.4.19.13). Catalysed by gamma-glutamyltranspeptidase / glutathione hydrolase: 111507166; gamma-glutamyltranspeptidase / glutathione hydrolase / leukotriene-C4 hydrolase: 111505183, 111507287, 111509193, 111511631, 111513795, 111515361.
  Cys-Gly => Glycine + L-Cysteine. Cys-Gly + H2O <=> L-Cysteine + Glycine (R00899, EC 3.4.11.1, 3.4.11.2). Catalysed by leucyl aminopeptidase: 111507836, Dip-B (111509495); aminopeptidase N: 111503530, 111505359, 111510821, 111511884.
  Glutathione + L-Amino acid => (5-L-Glutamyl)-L-amino acid + Cys-Gly. Glutathione + L-Amino acid <=> Cys-Gly + (5-L-Glutamyl)-L-amino acid (R01262, EC 2.3.2.2). Catalysed by gamma-glutamyltranspeptidase / glutathione hydrolase: 111507166; gamma-glutamyltranspeptidase / glutathione hydrolase / leukotriene-C4 hydrolase: 111505183, 111507287, 111509193, 111511631, 111513795, 111515361.
  (5-L-Glutamyl)-L-amino acid <=> 5-Oxoproline + L-Amino acid (R03749, EC 4.3.2.9). Catalysed by gamma-glutamylcyclotransferase: 111508184, 111508603.
  Glutathione => Glutathione disulfide. Lipid hydroperoxide + 2 Glutathione <=> Lipid + Glutathione disulfide + 2 H2O (R03167, EC 1.11.1.12). Catalysed by phospholipid-hydroperoxide glutathione peroxidase: 111504102, 111512566, 111512567.
  RX + Glutathione => R-S-Glutathione. RX + Glutathione <=> Halide + R-S-Glutathione (R03522, EC 2.5.1.18). Catalysed by glutathione S-transferase: 111501821, 111503060, 111506313, 111506563, GstT3 (111507461), 111507790, 111508100, 111509100, 111509471, 111509532, 111509814, 111514056, 111515104, 111515116, 111515122, 111515176, 111515202, 111515214, 111515223, 111515375, 111515376, 111515377, 111516160, 111517560; prostaglandin-H2 D-isomerase / glutathione transferase: 111504113, 111513855, 111514898.
  R-S-Glutathione => R-S-Cysteinylglycine + L-Glutamate. R-S-Glutathione + H2O <=> R-S-Cysteinylglycine + L-Glutamate (R03916, EC 2.3.2.2). Catalysed by gamma-glutamyltranspeptidase / glutathione hydrolase: 111507166; gamma-glutamyltranspeptidase / glutathione hydrolase / leukotriene-C4 hydrolase: 111505183, 111507287, 111509193, 111511631, 111513795, 111515361.
  R-S-Cysteinylglycine => S-Substituted L-cysteine + Glycine. R-S-Cysteinylglycine + H2O <=> S-Substituted L-cysteine + Glycine (R04951, EC 3.4.11.1, 3.4.11.2). Catalysed by leucyl aminopeptidase: 111507836, Dip-B; aminopeptidase N: 111503530, 111505359, 111510821, 111511884.
  S-Substituted L-cysteine + Acetyl-CoA => S-Substituted N-acetyl-L-cysteine. Acetyl-CoA + S-Substituted L-cysteine <=> CoA + S-Substituted N-acetyl-L-cysteine (R04950, EC 2.3.1.80). Catalysed by N-acetyltransferase 8: 111513548.
  Glutathione <=> Cys-Gly + 5-Oxoproline (R11861, EC 4.3.2.7). Catalysed by glutathione-specific gamma-glutamylcyclotransferase: 111503379, 111510137.
  Glutathione => Glutathione disulfide. 2 Glutathione + ROOH <=> Glutathione disulfide + H2O + ROH (R12578, EC 1.11.1.27). Catalysed by peroxiredoxin 6: Prx6a (111514733).
  Spermidine => Spermine. S-Adenosylmethioninamine + Spermidine <=> 5'-Methylthioadenosine + Spermine (R02869, EC 2.5.1.22). Catalysed by spermine synthase: Sms (111505454).
  Tryparedoxin => Tryparedoxin disulfide. 2'-Deoxyribonucleoside diphosphate + Tryparedoxin disulfide + H2O <=> Ribonucleoside diphosphate + Tryparedoxin (R08363, EC 1.17.4.1). Catalysed by ribonucleoside-diphosphate reductase subunit M1: 111510796, 111510799; ribonucleoside-diphosphate reductase subunit M2: RnrS (111509986).
  Trypanothione => Trypanothione disulfide. 2'-Deoxyribonucleoside diphosphate + Trypanothione disulfide + H2O <=> Ribonucleoside diphosphate + Trypanothione (R08364, EC 1.17.4.1). Catalysed by ribonucleoside-diphosphate reductase subunit M1: 111510796, 111510799; ribonucleoside-diphosphate reductase subunit M2: RnrS.
  NADP+ => NADPH. Isocitrate + NADP+ <=> 2-Oxoglutarate + CO2 + NADPH + H+ (R00267, EC 1.1.1.42). Catalysed by isocitrate dehydrogenase: 111505676, Idh (111508501).
  NADP+ => NADPH. 6-Phospho-D-gluconate + NADP+ <=> D-Ribulose 5-phosphate + CO2 + NADPH + H+ (R01528, EC 1.1.1.44). Catalysed by 6-phosphogluconate dehydrogenase: Pgd (111503603).
  NADP+ => NADPH. beta-D-Glucose 6-phosphate + NADP+ <=> D-Glucono-1,5-lactone 6-phosphate + NADPH + H+ (R02736, EC 1.1.1.363, 1.1.1.49). Catalysed by glucose-6-phosphate 1-dehydrogenase: 111511216, Zw (111517786).
  L-Ornithine => Putrescine. L-Ornithine <=> Putrescine + CO2 (R00670, EC 4.1.1.17). Catalysed by ornithine decarboxylase: 111508213, 111510755.
  Putrescine => Spermidine. S-Adenosylmethioninamine + Putrescine <=> 5'-Methylthioadenosine + Spermidine (R01920, EC 2.5.1.16). Catalysed by spermidine synthase: 111513495.
  Cadaverine => Aminopropylcadaverine. S-Adenosylmethioninamine + Cadaverine <=> 5'-Methylthioadenosine + Aminopropylcadaverine (R08359, EC 2.5.1.16). Catalysed by spermidine synthase: 111513495.

The pathway described above: Glutathione metabolism - Leptinotarsa decemlineata (Colorado potato beetle)
KEGG pathway ldc00480
Class: Metabolism > Metabolism of other amino acids

Modules complete in this genome:
  Glutathione biosynthesis, glutamate => glutathione (M00118)
